GDP-alpha-D-mannose biosynthesis in Coccidioides immitis RS

Class: Nucleotide-sugar biosynthesis. Proteins placed by automatic annotation (unreviewed entries).

Sub-pathway: alpha-D-mannose 1-phosphate from D-fructose 6-phosphate
Step 1 of 2: mannose-6-phosphate isomerase (EC 5.3.1.8). Genes: CIMG_05888 (A0A0E1RWF9)
  D-mannose 6-phosphate = D-fructose 6-phosphate [RHEA:12356]
Step 2 of 2: phosphomannomutase (EC 5.4.2.8). Genes: CIMG_07290 (J3KA09)
  alpha-D-mannose 1-phosphate = D-mannose 6-phosphate [RHEA:11140]

Sub-pathway: GDP-alpha-D-mannose from alpha-D-mannose 1-phosphate (GTP route)
Step 1 of 1: mannose-1-phosphate guanylyltransferase (EC 2.7.7.13). Genes: CIMG_01576 (A0A0E1S0F5)
  alpha-D-mannose 1-phosphate + GTP + H(+) = GDP-alpha-D-mannose + diphosphate [RHEA:15229]
